Organism: Albidovulum aquaemixtae. Proteins placed by automatic annotation (unreviewed entries).

Sub-pathway: (S)-malate from isocitrate
Step 2 of 2: malate synthase (EC 2.3.3.9). Genes: glcB (DEA8626_02128, A0A2R8B7L2)
  glyoxylate + acetyl-CoA + H2O = (S)-malate + CoA + H(+) [RHEA:18181]

Pathway: glyoxylate cycle (carbohydrate metabolism) in Albidovulum aquaemixtae.
